L-histidine biosynthesis in Ophiocordyceps australis

Class: Amino-acid biosynthesis. Proteins placed by automatic annotation (unreviewed entries).

Sub-pathway: L-histidine from 5-phospho-alpha-D-ribose 1-diphosphate
Step 1 of 9: ATP phosphoribosyltransferase (EC 2.4.2.17). Genes: CDD81_5550 (A0A2C5XIB8), CDD82_7097 (A0A2C5XX63)
  1-(5-phospho-beta-D-ribosyl)-ATP + diphosphate = 5-phospho-alpha-D-ribose 1-diphosphate + ATP [RHEA:18473]
Step 3 of 9: phosphoribosyl-AMP cyclohydrolase (EC 3.5.4.19); phosphoribosyl-ATP diphosphatase (EC 3.6.1.31); histidinol dehydrogenase (EC 1.1.1.23). Genes: CDD81_4379 (A0A2C5YJ24), CDD82_760 (A0A2C5ZVF5)
  1-(5-phospho-beta-D-ribosyl)-5'-AMP + H2O = 1-(5-phospho-beta-D-ribosyl)-5-[(5-phospho-beta-D-ribosylamino)methylideneamino]imidazole-4-carboxamide [RHEA:20049]
  1-(5-phospho-beta-D-ribosyl)-ATP + H2O = 1-(5-phospho-beta-D-ribosyl)-5'-AMP + diphosphate + H(+) [RHEA:22828]
  L-histidinol + 2 NAD(+) + H2O = L-histidine + 2 NADH + 3 H(+) [RHEA:20641]
Step 4 of 9: 1-(5-phosphoribosyl)-5-[(5-phosphoribosylamino)methylideneamino]imidazole-4-carboxamide isomerase (EC 5.3.1.16). Genes: CDD81_7533 (A0A2C5X902), CDD82_4790 (A0A2C5Z4P8)
  1-(5-phospho-beta-D-ribosyl)-5-[(5-phospho-beta-D-ribosylamino)methylideneamino]imidazole-4-carboxamide = 5-[(5-phospho-1-deoxy-D-ribulos-1-ylimino)methylamino]-1-(5-phospho-beta-D-ribosyl)imidazole-4-carboxamide [RHEA:15469]
Step 5 of 9: imidazole glycerol-phosphate synthase (EC 4.3.2.10); glutaminase (EC 3.5.1.2). Genes: CDD81_7334 (A0A2C5Y0J3), CDD82_1860 (A0A2C5ZQI0)
  5-[(5-phospho-1-deoxy-D-ribulos-1-ylimino)methylamino]-1-(5-phospho-beta-D-ribosyl)imidazole-4-carboxamide + L-glutamine = D-erythro-1-(imidazol-4-yl)glycerol 3-phosphate + 5-amino-1-(5-phospho-beta-D-ribosyl)imidazole-4-carboxamide + L-glutamate + H(+) [RHEA:24793]
  L-glutamine + H2O = L-glutamate + NH4(+) [RHEA:15889]
Step 6 of 9: imidazoleglycerol-phosphate dehydratase (EC 4.2.1.19). Genes: CDD81_1612 (A0A2C5Y0S6), CDD82_2662 (A0A2C5ZVC7)
  D-erythro-1-(imidazol-4-yl)glycerol 3-phosphate = 3-(imidazol-4-yl)-2-oxopropyl phosphate + H2O [RHEA:11040]
Step 8 of 9: histidinol-phosphatase (EC 3.1.3.15). Genes: CDD81_2573 (A0A2C5XWL5), CDD82_445 (A0A2C5ZTZ9)
  L-histidinol phosphate + H2O = L-histidinol + phosphate [RHEA:14465]
